5-phospho-alpha-D-ribose 1-diphosphate biosynthesis in Mycoplana azooxidifex

Class: Metabolic intermediate biosynthesis. Proteins placed by automatic annotation (unreviewed entries).

Sub-pathway: 5-phospho-alpha-D-ribose 1-diphosphate from D-ribose 5-phosphate (route I)
Step 1 of 1: ribose-phosphate diphosphokinase (EC 2.7.6.1). Genes: prs (GGQ64_004249, A0A7W6D964)
  D-ribose 5-phosphate + ATP = 5-phospho-alpha-D-ribose 1-diphosphate + AMP + H(+) [RHEA:15609]

Sub-pathway: 5-phospho-alpha-D-ribose 1-diphosphate from D-ribose 5-phosphate (route II)
Step 3 of 3: ribose 1,5-bisphosphate phosphokinase (EC 2.7.4.23). Genes: phnN (GGQ64_004419, A0A7W6DAV1)
  alpha-D-ribose 1,5-bisphosphate + ATP = 5-phospho-alpha-D-ribose 1-diphosphate + ADP [RHEA:20109]

Not placed at a step:
Member: phosphopentomutase (EC 5.4.2.7). Genes: deoB (GGQ64_001710, A0A7W6D4C4)
  alpha-D-ribose 1-phosphate = D-ribose 5-phosphate [RHEA:18793]
  2-deoxy-alpha-D-ribose 1-phosphate = 2-deoxy-D-ribose 5-phosphate [RHEA:27658]
